Organism: Thermomonospora umbrina. Proteins placed by automatic annotation (unreviewed entries).

Sub-pathway: pyridoxal 5'-phosphate from pyridoxine 5'-phosphate
Step 1 of 1: pyridoxal 5'-phosphate synthase (EC 1.4.3.5). Genes: pdxH (DFJ69_1791, A0A3D9SXN0)
  pyridoxine 5'-phosphate + O2 = pyridoxal 5'-phosphate + H2O2 [RHEA:15149]
  pyridoxamine 5'-phosphate + O2 + H2O = pyridoxal 5'-phosphate + H2O2 + NH4(+) [RHEA:15817]

Pathway: pyridoxal 5'-phosphate salvage (cofactor metabolism) in Thermomonospora umbrina.
